One subsystem of EMBL GEMs Nocardiopsis trehalosi NBRC 14201, a genome-scale metabolic model of Nocardiopsis trehalosi NBRC 14201: 13 reactions and 19 genes.
The model file names no subsystems; reactions are grouped by the subsystem or pathway that their identifiers have in BiGG, VMH, KEGG or MetaCyc, so a group may be only a fragment of its pathway.

- L-Aspartate + ATP <=> 4-Phospho-L-aspartate + ADP in the cytosol. Aspartate kinase (EC 2.7.2.4), encoded by WP_084468880.1.
- L-Aspartate 4-semialdehyde + Nicotinamide adenine dinucleotide phosphate + Phosphate <=> 4-Phospho-L-aspartate + H+ + Nicotinamide adenine dinucleotide phosphate - reduced in the cytosol. Aspartate-semialdehyde dehydrogenase (EC 1.2.1.11), encoded by WP_067968171.1.
- L-Allo-threonine + Nicotinamide adenine dinucleotide phosphate <=> L-2-Amino-3-oxobutanoate + H+ + Nicotinamide adenine dinucleotide phosphate - reduced in the cytosol. L-allo-threonine dehydrogenase (EC 1.1.1.381), encoded by WP_067975956.1.
- L-Homoserine + Nicotinamide adenine dinucleotide phosphate <=> L-Aspartate 4-semialdehyde + H+ + Nicotinamide adenine dinucleotide phosphate - reduced in the cytosol. Homoserine dehydrogenase (NADPH) (EC 1.1.1.3), encoded by WP_067972895.1.
- L-Aspartate 4-semialdehyde + Pyruvate => 2,3-Dihydrodipicolinate + H+ + 2 H2O in the cytosol. Dihydrodipicolinate synthase, encoded by WP_067970610.1 or WP_084469116.1.
- 2,3-Dihydrodipicolinate + H+ + Nicotinamide adenine dinucleotide phosphate - reduced => Nicotinamide adenine dinucleotide phosphate + 2,3,4,5-Tetrahydrodipicolinate in the cytosol. Dihydrodipicolinate reductase (NADPH) (EC 1.3.1.26), encoded by WP_084469119.1.
- H2O + Succinyl-CoA + 2,3,4,5-Tetrahydrodipicolinate => Coenzyme A + N-Succinyl-2-L-amino-6-oxoheptanedioate in the cytosol. Tetrahydrodipicolinate succinylase (EC 2.3.1.117), encoded by WP_067963104.1.
- 2-Oxoglutarate + N-Succinyl-LL-2,6-diaminoheptanedioate <=> L-Glutamate + N-Succinyl-2-L-amino-6-oxoheptanedioate in the cytosol. Succinyldiaminopimelate transaminase (EC 2.6.1.17), encoded by WP_067963098.1 or WP_084468576.1.
- ATP + L-Homoserine => ADP + H+ + O-Phospho-L-homoserine in the cytosol. Homoserine kinase (EC 2.7.1.39), encoded by WP_067972890.1.
- H2O + O-Phospho-L-homoserine => Phosphate + L-Threonine in the cytosol. Threonine synthase (EC 4.2.3.1), encoded by WP_067971171.1 or WP_067972893.1 or WP_067976081.1.
- H2O + N-Succinyl-LL-2,6-diaminoheptanedioate => LL-2,6-Diaminoheptanedioate + Succinate in the cytosol. Succinyl-diaminopimelate desuccinylase (EC 3.5.1.18), encoded by WP_067963106.1 or WP_067970927.1 or WP_067972738.1.
- LL-2,6-Diaminoheptanedioate <=> Meso-2,6-Diaminoheptanedioate in the cytosol. Diaminopimelate epimerase (EC 5.1.1.7), encoded by WP_067968917.1.
- Meso-2,6-Diaminoheptanedioate + H+ => CO2 + L-Lysine in the cytosol. Diaminopimelate decarboxylase (EC 4.1.1.20), encoded by WP_067972898.1.

Genes: WP_067968171.1, WP_084468880.1, WP_067975956.1, WP_067972898.1, WP_067968917.1, WP_084469119.1, WP_067970610.1, WP_084469116.1, WP_067972895.1, WP_067972890.1, WP_067963106.1, WP_067970927.1, WP_067972738.1, WP_067963098.1, WP_084468576.1, WP_067963104.1, WP_067971171.1, WP_067972893.1, WP_067976081.1

Subsystem: Threonine and Lysine Metabolism